Tyrosine metabolism in Tepidimonas charontis
Subsystem of Tepidimonas_charontis (FreilichLab/Supplementary_methanogenesis), a genome-scale metabolic model of Tepidimonas charontis. It holds 5 reactions and 3 genes.
The model file names no subsystems; reactions are grouped by the subsystem or pathway that their identifiers have in BiGG, VMH, KEGG or MetaCyc, so a group may be only a fragment of its pathway.

1. Reaction Added from: gene association: original name:4-fumarylacetoacetate fumarylhydrolase added from:Alicycliphilus_SEED_model, EC 3.7.1.2
   H+ + Acetoacetate + Fumarate ⇌ H2O + Fumarylacetoacetate  (cytosol_0)

2. 3 4 Dihydroxy L phenylalanine carboxy lyase, EC 4.1.1.25, 4.1.1.28
   L-Dopa + H+ ⇌ CO2 + Dopamine  (cytosol_0)
   Genes: fig_6666666_941700_peg_1451

3. L tyrosine carboxy lyase tyramine forming, EC 4.1.1.25, 4.1.1.28
   H+ + L-Tyrosine → CO2 + Tyramine  (cytosol_0)
   Genes: fig_6666666_941700_peg_1451

4. 3,4-Dihydroxyphenylethyleneglycol:NAD+ oxidoreductase, EC 1.1.1.1
   3,4-Dihydroxyphenylethyleneglycol + NAD ⇌ H+ + 3,4-Dihydroxymandelaldehyde + NADH  (cytosol_0)
   Genes: fig_6666666_941700_peg_2086

5. Gentisate:oxygen 1,2-oxidoreductase (decyclizing), EC 1.13.11.4
   Gentisate + O2 ⇌ Maleylpyruvate + H+  (cytosol_0)
   Genes: fig_6666666_941700_peg_872